Chondrodysplasia Punctata II, X-Linked Dominant (CDPX2) (SMP0120685, PW121941)

Organism: Rattus norvegicus
Category: Metabolite Pathway / Disease

Reactions:
1. 2 Acetyl-CoA <=> Acetoacetyl-CoA + Coenzyme A; catalysed by Acetyl-CoA acetyltransferase, cytosolic (Acat2); EC 2.3.1.9; in Cytoplasm
2. Water + Acetoacetyl-CoA + Acetyl-CoA => 3-Hydroxy-3-methylglutaryl-CoA + Coenzyme A; in Cytoplasm
3. 3-Hydroxy-3-methylglutaryl-CoA + NADPH => NADP + Mevalonic acid + Coenzyme A; catalysed by 3-hydroxy-3-methylglutaryl-coenzyme A reductase (Hmgcr); EC 1.1.1.34; in Endoplasmic Reticulum
4. Adenosine triphosphate + Mevalonic acid => Mevalonic acid-5P + Adenosine diphosphate; catalysed by Mevalonate kinase (Mvk); EC 2.7.1.36; in Cytoplasm
5. Adenosine triphosphate + Mevalonic acid-5P => (S)-5-Diphosphomevalonic acid + Adenosine diphosphate; catalysed by Phosphomevalonate kinase (Pmvk); EC 2.7.4.2; in Peroxisome
6. Adenosine triphosphate + (S)-5-Diphosphomevalonic acid => Carbon dioxide + Isopentenyl pyrophosphate + Adenosine diphosphate + Phosphate; catalysed by Diphosphomevalonate decarboxylase (Mvd); EC 4.1.1.33; in Cytoplasm
7. Isopentenyl pyrophosphate <=> Dimethylallylpyrophosphate; catalysed by Isopentenyl-diphosphate Delta-isomerase 1 (Idi1); EC 5.3.3.2; in Peroxisome
8. Dimethylallylpyrophosphate + Isopentenyl pyrophosphate => Geranyl-PP + Pyrophosphate; catalysed by Farnesyl pyrophosphate synthase (Fdps), Geranylgeranyl pyrophosphate synthase (Ggps1); in Cytoplasm
9. Isopentenyl pyrophosphate + Geranyl-PP => Farnesyl pyrophosphate + Pyrophosphate; catalysed by Farnesyl pyrophosphate synthase (Fdps), Geranylgeranyl pyrophosphate synthase (Ggps1); in Cytoplasm
10. 2 Farnesyl pyrophosphate + NADPH => Squalene + 2 Pyrophosphate + NADP; catalysed by Squalene synthase (Fdft1); EC 2.5.1.21; in Endoplasmic Reticulum Membrane
11. Oxygen + Squalene + NADPH => Water + (S)-2,3-Epoxysqualene + NADP; catalysed by Squalene monooxygenase (Sqle); EC 1.14.13.132; in Endoplasmic Reticulum Membrane
12. (S)-2,3-Epoxysqualene => Lanosterol; catalysed by Lanosterol synthase (Lss); EC 5.4.99.7; in Cytoplasm
13. Lanosterol + NADPH <=> 24,25-Dihydrolanosterol + NADP; catalysed by Delta(24)-sterol reductase (Dhcr24); EC 1.3.1.72; in Endoplasmic Reticulum Membrane
14. Lanosterol + 3 Oxygen + 3 NADPH => 4 Water + Formic acid + 4,4-Dimethylcholesta-8,14,24-trienol + 3 NADP; catalysed by Lanosterol 14-alpha demethylase (Cyp51a1); EC 1.14.13.70; in Endoplasmic Reticulum Membrane
15. NADPH + 4,4-Dimethylcholesta-8,14,24-trienol => 4,4-Dimethyl-5a-cholesta-8,24-dien-3-b-ol + NADP; catalysed by Lamin-B receptor (Lbr); EC 1.3.1.70; in Endoplasmic Reticulum Membrane
16. 4,4-Dimethyl-5a-cholesta-8,24-dien-3-b-ol + NADPH => 4,4-Dimethyl-5a-cholesta-8-en-3b-ol + NADP; catalysed by Delta(24)-sterol reductase (Dhcr24); EC 1.3.1.72; in Endoplasmic Reticulum Membrane
17. 4,4-Dimethyl-5a-cholesta-8,24-dien-3-b-ol + 3 Oxygen + 3 NADPH => 4 Water + 4a-Methylzymosterol-4-carboxylic acid + 3 NADP; catalysed by Methylsterol monooxygenase 1 (Msmo1); EC 1.14.13.72; in Endoplasmic Reticulum Membrane
18. 4a-Methylzymosterol-4-carboxylic acid + NADP => Carbon dioxide + NADPH + 3-Keto-4-methylzymosterol; catalysed by Sterol-4-alpha-carboxylate 3-dehydrogenase, decarboxylating (Nsdhl); EC 1.1.1.170; in Endoplasmic Reticulum Membrane
19. NADPH + 3-Keto-4-methylzymosterol => 4a-Methylzymosterol + NADP; catalysed by 3-keto-steroid reductase (Hsd17b7); in Endoplasmic Reticulum Membrane
20. 4a-Methylzymosterol => Zymosterol intermediate 2; spontaneous; in Cytoplasm
21. Zymosterol intermediate 2 => 5a-Cholesta-7,24-dien-3b-ol; catalysed by 3-beta-hydroxysteroid-Delta(8),Delta(7)-isomerase (Ebp); EC 5.3.3.5; in Endoplasmic Reticulum Membrane
22. 5a-Cholesta-7,24-dien-3b-ol + NADPH <=> Lathosterol + NADP; catalysed by Delta(24)-sterol reductase (Dhcr24); EC 1.3.1.72; in Endoplasmic Reticulum Membrane
23. Lathosterol => 5a-Cholest-8-en-3b-ol; catalysed by 3-beta-hydroxysteroid-Delta(8),Delta(7)-isomerase (Ebp); EC 5.3.3.5; in Endoplasmic Reticulum Membrane
24. Oxygen + Lathosterol + NADPH <=> 2 Water + 7-Dehydrocholesterol + NADP; catalysed by Lathosterol oxidase (Sc5d); EC 1.14.21.6; in Endoplasmic Reticulum Membrane
25. NADPH + 7-Dehydrocholesterol => Cholesterol + NADP; catalysed by 3-beta-hydroxysteroid-Delta(8),Delta(7)-isomerase (Ebp); EC 5.3.3.5; in Endoplasmic Reticulum Membrane
26. Cholesterol + Fatty acid => Water + Cholesterol Ester; catalysed by Lysosomal acid lipase/cholesteryl ester hydrolase (Lipa), Sterol O-acyltransferase 1 (Soat1) in Peroxisome; EC 2.3.1.26; in Lysosome
27. 7-Dehydrocholesterol => Vitamin D3; spontaneous; in Cytoplasm
28. 7-Dehydrocholesterol => 8-Dehydrocholesterol; spontaneous; in Cytoplasm
29. 5a-Cholesta-7,24-dien-3b-ol => 7-Dehydrodesmosterol; in Cytoplasm
30. 7-Dehydrodesmosterol + NADPH <=> 7-Dehydrocholesterol + NADP; catalysed by Delta(24)-sterol reductase (Dhcr24); EC 1.3.1.72; in Endoplasmic Reticulum Membrane
31. 7-Dehydrodesmosterol => Desmosterol; in Cytoplasm
32. Desmosterol + NADPH <=> Cholesterol + NADP; catalysed by Delta(24)-sterol reductase (Dhcr24); EC 1.3.1.72; in Endoplasmic Reticulum Membrane
33. Zymosterol intermediate 2 + NADPH => 5a-Cholest-8-en-3b-ol + NADP; catalysed by Delta(24)-sterol reductase (Dhcr24); EC 1.3.1.72; in Endoplasmic Reticulum Membrane

Linked pathways:
Butyrate Metabolism (SMP0000073) via Acetoacetyl-CoA; Valine, Leucine, and Isoleucine Degradation (SMP0000032) via Acetyl-CoA; Bile Acid Biosynthesis (SMP0000035) via Cholesterol; Fatty Acid Metabolism (SMP0000051) via Acetyl-CoA; Tryptophan Metabolism (SMP0000063) via Acetyl-CoA; Pyruvate Metabolism (SMP0000060) via Acetoacetyl-CoA, Acetyl-CoA; Steroidogenesis (SMP0000130) via Cholesterol

Proteins:
Phosphomevalonate kinase (Pmvk, Q5RK24); Diphosphomevalonate decarboxylase (Mvd, Q62967); Isopentenyl-diphosphate Delta-isomerase 1 (Idi1, Q5FVT3); Farnesyl pyrophosphate synthase (Fdps, Q6GT82); Acetyl-CoA acetyltransferase, cytosolic (Acat2, Q5XI22); Mevalonate kinase (Mvk, P17256); Lamin-B receptor (Lbr, O08984); Methylsterol monooxygenase 1 (Msmo1, O35532); Sterol-4-alpha-carboxylate 3-dehydrogenase, decarboxylating (Nsdhl, Q5PPL3); 3-keto-steroid reductase (Hsd17b7, Q62904); 3-beta-hydroxysteroid-Delta(8),Delta(7)-isomerase (Ebp, Q548M8); Lathosterol oxidase (Sc5d, Q9EQS5); 3-hydroxy-3-methylglutaryl-coenzyme A reductase (Hmgcr, Q6P2A6); Sterol O-acyltransferase 1 (Soat1, O70536); Lysosomal acid lipase/cholesteryl ester hydrolase (Lipa, Q64194); Squalene synthase (Fdft1, Q02769); Squalene monooxygenase (Sqle, Q4V8L3); Geranylgeranyl pyrophosphate synthase (Ggps1, Q6F596); Lanosterol synthase (Lss, Q62811); Delta(24)-sterol reductase (Dhcr24, Q5BQE6); Lanosterol 14-alpha demethylase (Cyp51a1, Q64549)

Metabolites:
(S)-2,3-Epoxysqualene; (S)-5-Diphosphomevalonic acid; 24,25-Dihydrolanosterol; 3-Hydroxy-3-methylglutaryl-CoA; 3-Keto-4-methylzymosterol; 4,4-Dimethyl-5a-cholesta-8,24-dien-3-b-ol; 4,4-Dimethyl-5a-cholesta-8-en-3b-ol; 4,4-Dimethylcholesta-8,14,24-trienol; 4a-Methylzymosterol; 4a-Methylzymosterol-4-carboxylic acid; 5a-Cholest-8-en-3b-ol; 5a-Cholesta-7,24-dien-3b-ol; 7-Dehydrocholesterol; 7-Dehydrodesmosterol; 8-Dehydrocholesterol; Acetoacetyl-CoA; Acetyl-CoA; Adenosine diphosphate; Adenosine triphosphate; Carbon dioxide; Cholesterol; Cholesterol Ester; Coenzyme A; Desmosterol; Dimethylallylpyrophosphate; Farnesyl pyrophosphate; Fatty acid; Formic acid; Geranyl-PP; Isopentenyl pyrophosphate; Lanosterol; Lathosterol; Mevalonic acid; Mevalonic acid-5P; NADP; NADPH; Oxygen; Phosphate; Pyrophosphate; Squalene; Vitamin D3; Water; Zymosterol intermediate 2

Summary:
Chondrodysplasia Punctata 2, X Linked Dominant (CDPX2; CPDXD; CPXD; Conradi-Hunermann Syndrome; Happle Syndrome; Conradi-Hunermann-Happle Syndrome is caused by a mutation in the gene encoding delta(8)-delta(7) sterol isomerase emopamil-binding protein (EBP). EBP contains the code for the enzyme 3-beta-hydroxysteroid-Delta(8),Delta(7)-isomerase, which normally catalyzes the conversion of Delta(8)-sterols to their corresponding Delta(7)-isomers. A defect in this enzyme causes accumulation of 8-dehydrocholesterol and 8(9)cholestenol in the plasma. Symptoms include alopecia, dysmorphism, hyperkeratosis, ichthyosis, kyphoscoliosis, limb abnormalities and deformities, and mental retardation.

References:
PMID 18399064, PMID 15489334, PMID 14730012, PMID 1312092, PMID 2158094, PMID 15057822, PMID 15632090, PMID 22673903, PMID 9228075